S-adenosyl-L-methionine biosynthesis in Prevotella pectinovora

Class: Amino-acid biosynthesis. Proteins placed by automatic annotation (unreviewed entries).

Sub-pathway: S-adenosyl-L-methionine from L-methionine
Step 1 of 1: methionine adenosyltransferase (EC 2.5.1.6). Genes: metK (ST44_13140, A0A0D0IQZ7)
  L-methionine + ATP + H2O = S-adenosyl-L-methionine + phosphate + diphosphate [RHEA:21080]
